Dimethylallyl diphosphate biosynthesis in Pseudocercospora fuligena

Class: Isoprenoid biosynthesis. Proteins placed by automatic annotation (unreviewed entries).

Sub-pathway: dimethylallyl diphosphate from isopentenyl diphosphate
Step 1 of 1: isopentenyl-diphosphate Delta-isomerase (EC 5.3.3.2). Genes: HII31_04780 (A0A8H6RL83)
  isopentenyl diphosphate = dimethylallyl diphosphate [RHEA:23284]
